# Endocytosis - Laccaria bicolor
KEGG pathway lbc04144
Organism: Laccaria bicolor (Eukaryotes > Fungi > Basidiomycetes > Agaricomycetes)
The steps and any description are KEGG's general ones. This genome's genes are matched to them by orthology.
Class: Cellular Processes > Transport and catabolism

Endocytosis is a mechanism for cells to remove ligands, nutrients, and plasma membrane (PM) proteins, and lipids from the cell surface, bringing them into the cell interior. Transmembrane proteins entering through clathrin-dependent endocytosis (CDE) have sequences in their cytoplasmic domains that bind to the APs (adaptor-related protein complexes) and enable their rapid removal from the PM. In addition to APs and clathrin, there are numerous accessory proteins including dynamin. Depending on the various proteins that enter the endosome membrane, these cargoes are sorted to distinct destinations. Some cargoes, such as nutrient receptors, are recycled back to the PM. Ubiquitylated membrane proteins, such as activated growth-factor receptors, are sorted into intraluminal vesicles and eventually end up in the lysosome lumen via multivesicular endosomes (MVEs). There are distinct mechanisms of clathrin-independent endocytosis (CIE) depending upon the cargo and the cell type.

Interactions and regulation (reference wiring, genes placed by orthology):
Key: -> activation, -| inhibition, => induced expression, =| repressed expression, --- binding, -+- dissociation, ..> indirect effect, -/- lost interaction, ... state change.
LACBIDRAFT_399636 [CHMP5] --- LACBIDRAFT_313174 [VPS4]
LACBIDRAFT_313174 [VPS4] --- LACBIDRAFT_301129 [VTA1]
LACBIDRAFT_306127 [CHMP7] --- LACBIDRAFT_311749 [CHMP4A_B]
LACBIDRAFT_311749 [CHMP4A_B] --- LACBIDRAFT_297275 [PDCD6IP]
LACBIDRAFT_183313 [CHMP1] --- the complex of LACBIDRAFT_313174 [VPS4] + LACBIDRAFT_301129 [VTA1]; LACBIDRAFT_244011 [CHMP2A]

Genes:
LACBIDRAFT_172605: hypothetical protein [K07941]
LACBIDRAFT_392686: phosphatidylinositol phosphate kinase PIPK5 [K00889; EC 2.7.1.68]
LACBIDRAFT_397690: phosphatidylinositol phosphate kinase PIPK5 [K00889; EC 2.7.1.68]
LACBIDRAFT_397906: phosphatidylinositol phosphate kinase PIPK5 [K00889; EC 2.7.1.68]
LACBIDRAFT_245542: hypothetical protein [K01115; EC 3.1.4.4]
LACBIDRAFT_185417: hypothetical protein [K04646]
LACBIDRAFT_186956: hypothetical protein [K11824]
LACBIDRAFT_187666: hypothetical protein [K11825]
LACBIDRAFT_295294: hypothetical protein [K11826]
LACBIDRAFT_190033: hypothetical protein [K11827]
LACBIDRAFT_186940: hypothetical protein [K12562]
LACBIDRAFT_308833: epsin domain-containing protein [K12471]
LACBIDRAFT_399533: epsin domain-containing protein [K12471]
LACBIDRAFT_297559: hypothetical protein [K12472]
LACBIDRAFT_316103: hypothetical protein [K12472]
LACBIDRAFT_324765: hypothetical protein [K19366]
LACBIDRAFT_247319: hypothetical protein [K10591; EC 2.3.2.26]
LACBIDRAFT_309180: hypothetical protein [K10591; EC 2.3.2.26]
LACBIDRAFT_292980: hypothetical protein [K23612]
LACBIDRAFT_300798: hypothetical protein [K23612]
LACBIDRAFT_311462: proline-rich protein [K23612]
LACBIDRAFT_325848: actin regulatory protein [K23612]
LACBIDRAFT_229556: actin-related protein Arp2 [K17260]
LACBIDRAFT_244279: actin-related protein Arp2 [K17260]
LACBIDRAFT_399451: actin-related protein Arp2p [K17260]
LACBIDRAFT_294176: actin-related protein Arp3 [K18584]
LACBIDRAFT_399446: actin-related protein ARPC3 [K05757]
LACBIDRAFT_305498: actin-related protein ARPC2 [K05758]
LACBIDRAFT_399439: actin-related protein ARPC3 [K05756]
LACBIDRAFT_399438: actin-related protein ARPC3 [K05755]
LACBIDRAFT_189382: actin-related protein ARPC5 [K05754]
LACBIDRAFT_171471: hypothetical protein [K03283]
LACBIDRAFT_291002: hypothetical protein [K03283]
LACBIDRAFT_245314: F-actin capping protein, alpha subunit [K10364]
LACBIDRAFT_186664: hypothetical protein [K18467]
LACBIDRAFT_173065: hypothetical protein [K18466]
LACBIDRAFT_250191: hypothetical protein [K18468]
LACBIDRAFT_192076: hypothetical protein [K17918]
LACBIDRAFT_147162: hypothetical protein [K11866; EC 3.4.19.12]
LACBIDRAFT_241531: hypothetical protein [K07897; EC 3.6.5.2]
LACBIDRAFT_300861: hypothetical protein [K07897; EC 3.6.5.2]
LACBIDRAFT_297872: vacuolar sorting-associated protein Vps27 [K12182]
LACBIDRAFT_305951: hypothetical protein [K12183]
LACBIDRAFT_399656: vacuolar protein sorting-associated protein 28 [K12184]
LACBIDRAFT_188376: hypothetical protein [K12185]
LACBIDRAFT_232944: hypothetical protein [K12188]
LACBIDRAFT_399634: vacuolar protein sorting-associated protein 36 [K12190]
LACBIDRAFT_244253: hypothetical protein [K12189]
LACBIDRAFT_311749: hypothetical protein [K12194]
LACBIDRAFT_183282: vacuolar sorting protein VPS24 [K12193]
LACBIDRAFT_244011: vacuolar sorting protein DID4 [K12191]
LACBIDRAFT_306127: hypothetical protein [K15053]
LACBIDRAFT_313174: hypothetical protein [K12196]
LACBIDRAFT_301129: hypothetical protein [K12199]
LACBIDRAFT_183313: vacuolar assembly protein DID2 [K12197]
LACBIDRAFT_399636: vacuolar protein sorting-associated protein 60 [K12198]
LACBIDRAFT_170582: hypothetical protein [K19476]
LACBIDRAFT_297275: hypothetical protein [K12200]
LACBIDRAFT_151832: hypothetical protein [K17917]
LACBIDRAFT_148214: hypothetical protein [K04513]
LACBIDRAFT_154172: hypothetical protein [K04513]
LACBIDRAFT_168862: hypothetical protein [K04513]
LACBIDRAFT_168945: hypothetical protein [K04513]
LACBIDRAFT_169236: hypothetical protein [K04513]
LACBIDRAFT_175325: hypothetical protein [K04513]
LACBIDRAFT_192093: hypothetical protein [K04513]
LACBIDRAFT_240706: hypothetical protein [K04513]
LACBIDRAFT_240754: hypothetical protein [K04513]
LACBIDRAFT_248037: hypothetical protein [K04513]
LACBIDRAFT_255465: hypothetical protein [K04513]
LACBIDRAFT_255472: hypothetical protein [K04513]
LACBIDRAFT_314494: hypothetical protein [K04513]
LACBIDRAFT_333548: hypothetical protein [K04513]
LACBIDRAFT_336069: hypothetical protein [K04513]
LACBIDRAFT_148181: hypothetical protein [K07888]
LACBIDRAFT_316017: hypothetical protein [K12481]
LACBIDRAFT_387559: GTP-binding protein, SEC4 [K07901]
LACBIDRAFT_192570: hypothetical protein [K07904]
LACBIDRAFT_305999: kinesin heavy chain [K10396; EC 5.6.1.3]
LACBIDRAFT_172912: hypothetical protein [K04393]
LACBIDRAFT_293641: hypothetical protein [K12486]
LACBIDRAFT_310440: hypothetical protein [K12493]
LACBIDRAFT_313621: sec7-like domain belongs to guanine nucleotide exchange factors [K12494]
LACBIDRAFT_382832: sec7 guanine nucleotide exchange factor [K18442]
LACBIDRAFT_189521: Sec7-like domain is implicated in guanine nucleotide exchange function [K18443]
LACBIDRAFT_311622: hypothetical protein [K07937]
